Organism: Roseovarius nubinhibens ISM. Proteins placed by automatic annotation (unreviewed entries).

Member: thymidylate synthase (FAD) (EC 2.1.1.148). Genes: thyX (ISM_13165, A3SMX7)
  dUMP + (6R)-5,10-methylene-5,6,7,8-tetrahydrofolate + NADPH + H(+) = dTMP + (6S)-5,6,7,8-tetrahydrofolate + NADP(+) [RHEA:29043]

Pathway: dTTP biosynthesis (pyrimidine metabolism) in Roseovarius nubinhibens ISM.
